Pathway: One carbon pool by folate - Roseobacter ponti
KEGG pathway rpon00670
Organism: Roseobacter ponti (Prokaryotes > Bacteria > Alphaproteobacteria > Roseobacter)
Derived from the reference map by orthology, which does not show that the pathway is active here.
Class: Metabolism > Metabolism of cofactors and vitamins

## C1-unit interconversion, prokaryotes (module M00140, complete in this genome)
1) Tetrahydrofolate <=> 5,10-Methylenetetrahydrofolate. 5,10-Methylenetetrahydrofolate + Glycine + H2O <=> Tetrahydrofolate + L-Serine (R00945, EC 2.1.2.1). Catalysed by glycine hydroxymethyltransferase: G3256_14010.
2) 5,10-Methylenetetrahydrofolate <=> 5,10-Methenyltetrahydrofolate. 5,10-Methylenetetrahydrofolate + NADP+ <=> 5,10-Methenyltetrahydrofolate + NADPH (R01220, EC 1.5.1.5). Catalysed by methylenetetrahydrofolate dehydrogenase (NADP+) / methenyltetrahydrofolate cyclohydrolase: folD (G3256_04915).
3) 5,10-Methenyltetrahydrofolate <=> 10-Formyltetrahydrofolate. 5,10-Methenyltetrahydrofolate + H2O <=> 10-Formyltetrahydrofolate + H+ (R01655, EC 3.5.4.9). Catalysed by methylenetetrahydrofolate dehydrogenase (NADP+) / methenyltetrahydrofolate cyclohydrolase: folD.
4) 10-Formyltetrahydrofolate <=> Tetrahydrofolate. Tetrahydrofolate + Formate + ATP <=> ADP + Orthophosphate + 10-Formyltetrahydrofolate (R00943, EC 6.3.4.3). Catalysed by formate--tetrahydrofolate ligase: G3256_04905.

## Further reactions
  5-Methyltetrahydrofolate <=> Tetrahydrofolate. 5-Methyltetrahydrofolate + L-Homocysteine <=> Tetrahydrofolate + L-Methionine (R00946, EC 2.1.1.13). Catalysed by 5-methyltetrahydrofolate--homocysteine methyltransferase: bmt (G3256_07705), G3256_08420.
  Tetrahydrofolate <=> 5,10-Methylenetetrahydrofolate. [Protein]-S8-aminomethyldihydrolipoyllysine + Tetrahydrofolate <=> Dihydrolipoylprotein + 5,10-Methylenetetrahydrofolate + Ammonia (R04125, EC 2.1.2.10). Catalysed by glycine cleavage system T protein (aminomethyltransferase): gcvT (G3256_02235).
  5,10-Methylenetetrahydrofolate <=> Dihydrofolate. dUMP + 5,10-Methylenetetrahydrofolate <=> Dihydrofolate + dTMP (R02101, EC 2.1.1.45). Catalysed by thymidylate synthase: G3256_13435.
  Dihydrofolate <=> Tetrahydrofolate. Tetrahydrofolate + NAD+ <=> Dihydrofolate + NADH + H+ (R00936, EC 1.5.1.3). Catalysed by dihydrofolate reductase: G3256_13430.
  Dihydrofolate <=> Tetrahydrofolate. Tetrahydrofolate + NADP+ <=> Dihydrofolate + NADPH + H+ (R00939, EC 1.5.1.3). Catalysed by dihydrofolate reductase: G3256_13430.
  5,10-Methylenetetrahydrofolate => 5-Methyltetrahydrofolate. 5-Methyltetrahydrofolate + NAD+ <=> 5,10-Methylenetetrahydrofolate + NADH + H+ (R07168, EC 1.5.1.54). Catalysed by methylenetetrahydrofolate reductase (NADH): metF (G3256_05400), G3256_08425.
  5,10-Methenyltetrahydrofolate => Folinic acid. Folinic acid <=> 5,10-Methenyltetrahydrofolate + H2O (R02300, EC 2.1.2.10). Catalysed by glycine cleavage system T protein (aminomethyltransferase): gcvT.
  Folinic acid => 5,10-Methenyltetrahydrofolate. ATP + Folinic acid + H+ <=> ADP + Orthophosphate + 5,10-Methenyltetrahydrofolate (R02301, EC 6.3.3.2). Catalysed by 5-formyltetrahydrofolate cyclo-ligase: G3256_04400.
  5,10-Methenyltetrahydrofolate => Tetrahydrofolate. 5'-Phosphoribosylglycinamide + 5,10-Methenyltetrahydrofolate + H2O <=> 5'-Phosphoribosyl-N-formylglycinamide + Tetrahydrofolate (R04326, EC 2.1.2.2). Catalysed by phosphoribosylglycinamide formyltransferase 1: G3256_07675.
  10-Formyltetrahydrofolate => Tetrahydrofolate. L-Methionyl-tRNA + 10-Formyltetrahydrofolate <=> Tetrahydrofolate + N-Formylmethionyl-tRNA (R03940, EC 2.1.2.9). Catalysed by methionyl-tRNA formyltransferase: G3256_16330.
  10-Formyltetrahydrofolate <=> Tetrahydrofolate. 10-Formyltetrahydrofolate + 5'-Phosphoribosylglycinamide <=> Tetrahydrofolate + 5'-Phosphoribosyl-N-formylglycinamide (R04325, EC 2.1.2.2). Catalysed by phosphoribosylglycinamide formyltransferase 1: G3256_07675.
  10-Formyltetrahydrofolate <=> Tetrahydrofolate. 10-Formyltetrahydrofolate + 1-(5'-Phosphoribosyl)-5-amino-4-imidazolecarboxamide <=> Tetrahydrofolate + 1-(5'-Phosphoribosyl)-5-formamido-4-imidazolecarboxamide (R04560, EC 2.1.2.3). Catalysed by phosphoribosylaminoimidazolecarboxamide formyltransferase / IMP cyclohydrolase: purH (G3256_01515).
  Folate => Tetrahydrofolate. Tetrahydrofolate + 2 NAD+ <=> Folate + 2 NADH + 2 H+ (R00937, EC 1.5.1.3). Catalysed by dihydrofolate reductase: G3256_13430.
  Folate => Tetrahydrofolate. Tetrahydrofolate + 2 NADP+ <=> Folate + 2 NADPH + 2 H+ (R00940, EC 1.5.1.3). Catalysed by dihydrofolate reductase: G3256_13430.
  Folate <=> Dihydrofolate. Dihydrofolate + NAD+ <=> Folate + NADH + H+ (R02235, EC 1.5.1.3). Catalysed by dihydrofolate reductase: G3256_13430.
  Folate <=> Dihydrofolate. Dihydrofolate + NADP+ <=> Folate + NADPH + H+ (R02236, EC 1.5.1.3). Catalysed by dihydrofolate reductase: G3256_13430.

## Modules complete in this genome
  C1-unit interconversion, prokaryotes (M00140)
  Glycine cleavage system (M00621)
